Lipopolysaccharide Biosynthesis / Recycling in Vibrio tubiashii ATCC 19109
Subsystem of EMBL GEMs Vibrio tubiashii ATCC 19109, a genome-scale metabolic model of Vibrio tubiashii ATCC 19109. It holds 42 reactions and 33 genes.
The model file names no subsystems; reactions are grouped by the subsystem or pathway that their identifiers have in BiGG, VMH, KEGG or MetaCyc, so a group may be only a fragment of its pathway.

reaction | equation | compartment | EC | gene rule | PMID
KDO(2)-lipid IV A transport via ABC system (periplasm to extracellular) | ATP [cytosol] + H2O [cytosol] + KDO(2)-lipid IV(A) [periplasm] -> ADP [cytosol] + H+ [cytosol] + Phosphate [cytosol] + KDO(2)-lipid IV(A) [extracellular space] | several | - | lptF [WP_004747275_1] and lptG [WP_004747276_1] and lptC [WP_004748597_1] and lptA [WP_004748598_1] and lptB [WP_004748600_1] | -
3-deoxy -D-manno-octulosonic -acid 8-phosphate synthase | D-Arabinose 5-phosphate + H2O + Phosphoenolpyruvate -> 3-Deoxy-D-manno-octulosonate 8-phosphate + Phosphate | cytosol | 2.5.1.55 | kdsA [WP_004747073_1] | -
3-deoxy-manno-octulosonate-8-phosphatase | H2O + 3-Deoxy-D-manno-octulosonate 8-phosphate -> 3-Deoxy-D-manno-2-octulosonate + Phosphate | cytosol | 3.1.3.45 | kdsC [WP_004748596_1] | -
3-deoxy-manno-octulosonate cytidylyltransferase | CTP + 3-Deoxy-D-manno-2-octulosonate -> CMP-3-deoxy-D-manno-octulosonate + Diphosphate | cytosol | 2.7.7.38 | kdsB [WP_004747024_1] | -
3-deoxy-D-manno-octulosonic acid transferase | CMP-3-deoxy-D-manno-octulosonate + 2,3,2'3'-Tetrakis(beta-hydroxymyristoyl)-D-glucosaminyl-1,6-beta-D-glucosamine 1,4'-bisphosphate -> CMP + H+ + KDO-lipid IV(A) | cytosol | 2.4.99.12 | waaA [WP_038550190_1] | -
3-deoxy-D-manno-octulosonic acid transferase | CMP-3-deoxy-D-manno-octulosonate + KDO-lipid IV(A) -> CMP + H+ + KDO(2)-lipid IV(A) | cytosol | 2.4.99.13 | waaA [WP_038550190_1] | -
Endotoxin Synthesis (lauroyl transferase) | Dodecanoyl-ACP (n-C12:0ACP) + KDO(2)-lipid IV(A) -> Acyl carrier protein + KDO(2)-lipid IV(A) with laurate | cytosol | 2.3.1.241 | IX91_RS00520 [WP_004749982_1] | -
UDP-N-acetylglucosamine acyltransferase | (R)-3-Hydroxytetradecanoyl-[acyl-carrier protein] + UDP-N-acetyl-D-glucosamine <-> Acyl carrier protein + UDP-3-O-(3-hydroxytetradecanoyl)-N-acetylglucosamine | cytosol | 2.3.1.129 | lpxA [WP_004744798_1] or (acpP [WP_004406112_1] and lpxA [WP_004744798_1]) | -
UDP-3-O-acetylglucosamine deacetylase | H2O + UDP-3-O-(3-hydroxytetradecanoyl)-N-acetylglucosamine -> Acetate + UDP-3-O-(3-hydroxytetradecanoyl)-D-glucosamine | cytosol | 3.5.1.108 | lpxC [WP_004744948_1] | -
UDP-3-O-(3-hydroxymyristoyl)glucosamine acyltransferase | (R)-3-Hydroxytetradecanoyl-[acyl-carrier protein] + UDP-3-O-(3-hydroxytetradecanoyl)-D-glucosamine -> Acyl carrier protein + H+ + UDP-2,3-bis(3-hydroxytetradecanoyl)glucosamine | cytosol | 2.3.1.191 | IX91_RS00685 [WP_004742914_1] or lpxD [WP_004744796_1] | -
Lipid A disaccaride synthase | 2,3-Bis(3-hydroxytetradecanoyl)-beta-D-glucosaminyl 1-phosphate + UDP-2,3-bis(3-hydroxytetradecanoyl)glucosamine -> H+ + Lipid A Disaccharide + UDP | cytosol | 2.4.1.182 | lpxB [WP_004744799_1] | -
Tetraacyldisaccharide 4'kinase | ATP + Lipid A Disaccharide -> ADP + H+ + 2,3,2'3'-Tetrakis(beta-hydroxymyristoyl)-D-glucosaminyl-1,6-beta-D-glucosamine 1,4'-bisphosphate | cytosol | 2.7.1.130 | lpxK [WP_004747021_1] | -
UDP-sugar hydrolase | H2O + UDP-2,3-bis(3-hydroxytetradecanoyl)glucosamine -> 2 H+ + 2,3-Bis(3-hydroxytetradecanoyl)-beta-D-glucosaminyl 1-phosphate + UMP | cytosol | 3.6.1.54 | lpxH [WP_004743695_1] or ushA [WP_004747071_1] | -
Endotoxin Synthesis (myristoyl transferase) | KDO(2)-lipid IV(A) with laurate + Myristoyl-ACP (n-C14:0ACP) -> Acyl carrier protein + KDO(2)-lipid (A) | cytosol | 2.3.1.243 | lpxM [WP_004746067_1] | -
Heptosyltransferase I (LPS core synthesis) | ADP-L-glycero-D-manno-heptose + KDO(2)-lipid (A) -> ADP + H+ + Heptosyl-kdo2-lipidA | cytosol | 2.4 | - | -
Heptosyltransferase II (LPS core synthesis) | ADP-L-glycero-D-manno-heptose + Heptosyl-kdo2-lipidA -> ADP + H+ + Heptosyl-heptosyl-kdo2-lipidA | cytosol | 2 | IX91_RS00585 [WP_004742893_1] or waaF [WP_004742898_1] | -
LPS heptose kinase I (LPS core synthesis) | ATP + Heptosyl-heptosyl-kdo2-lipidA -> ADP + H+ + Phospho-heptosyl-heptosyl-kdo2-lipidA | cytosol | - | - | -
Heptosyltransferase III (LPS core synthesis) | ADP-L-glycero-D-manno-heptose + Phospho-heptosyl-heptosyl-kdo2-lipidA -> ADP + H+ + Heptosyl-phospho-heptosyl-heptosyl-kdo2-lipidA | cytosol | - | - | -
LPS heptose kinase II (LPS core synthesis) | ATP + Heptosyl-phospho-heptosyl-heptosyl-kdo2-lipidA -> ADP + H+ + Phospho-heptosyl-phospho-heptosyl-heptosyl-kdo2-lipidA | cytosol | - | - | -
3-deoxy-D-manno-octulosonic acid transferase III (LPS core biosynthesis) | CMP-3-deoxy-D-manno-octulosonate + Phospho-heptosyl-phospho-heptosyl-heptosyl-kdo2-lipidA -> CMP + H+ + Kdo-phospho-heptosyl-phospho-heptosyl-heptosyl-kdo2-lipidA | cytosol | - | - | -
Rhamnosyltransferase I (LPS core biosynthesis) | DTDP-L-rhamnose + Kdo-phospho-heptosyl-phospho-heptosyl-heptosyl-kdo2-lipidA -> DTDP + H+ + Inner core oligosaccharide lipid A (E coli) | cytosol | - | IX91_RS00590 [WP_004742894_1] | -
Glucosyltransferase I (LPS core synthesis) | Inner core oligosaccharide lipid A (E coli) + UDPglucose -> Glucosyl-inner core oligosaccharide lipid A + H+ + UDP | cytosol | - | - | -
Galactosyltransferase I (LPS core synthesis) | Glucosyl-inner core oligosaccharide lipid A + UDPglucose -> Galactosyl-glucosyl-inner core oligosaccharide lipid A + H+ + UDP | cytosol | - | IX91_RS07845 [WP_004748948_1] | -
Glucosyltransferase II (LPS core synthesis) | Galactosyl-glucosyl-inner core oligosaccharide lipid A + UDPglucose -> Glucosyl-galactosyl-glucosyl-inner core oligosaccharide lipid A + H+ + UDP | cytosol | - | - | -
Glucosyltransferase III (LPS core synthesis) | Glucosyl-galactosyl-glucosyl-inner core oligosaccharide lipid A + UDPglucose -> Glucosyl-glucosyl-galactosyl-glucosyl-inner core oligosaccharide lipid A + H+ + UDP | cytosol | - | - | -
Heptosyltransferase IV (LPS core synthesis) | ADP-L-glycero-D-manno-heptose + Glucosyl-glucosyl-galactosyl-glucosyl-inner core oligosaccharide lipid A -> ADP + Core oligosaccharide lipid A + H+ | cytosol | 2.4.1.56 | IX91_RS00585 [WP_004742893_1] | -
Core oligosaccharide lipid A transport via ABC system (periplasm) | ATP [cytosol] + Core oligosaccharide lipid A [cytosol] + H2O [cytosol] -> ADP [cytosol] + H+ [cytosol] + Phosphate [cytosol] + Core oligosaccharide lipid A [periplasm] | several | - | msbA [WP_004747020_1] | -
Core oligosaccharide lipid A transport via ABC system (periplasm to extracellular) | ATP [cytosol] + H2O [cytosol] + Core oligosaccharide lipid A [periplasm] -> ADP [cytosol] + H+ [cytosol] + Phosphate [cytosol] + Core oligosaccharide lipid A [extracellular space] | several | - | lptF [WP_004747275_1] and lptG [WP_004747276_1] and lptC [WP_004748597_1] and lptA [WP_004748598_1] and lptB [WP_004748600_1] | -
Lipid A transport via ABC system (periplasm) | ATP [cytosol] + H2O [cytosol] + KDO(2)-lipid (A) [cytosol] -> ADP [cytosol] + H+ [cytosol] + Phosphate [cytosol] + KDO(2)-lipid (A) [periplasm] | several | - | msbA [WP_004747020_1] or IX91_RS08875 [WP_004749289_1] | -
Lipid A transport via ABC system (periplasm to extracellular) | ATP [cytosol] + H2O [cytosol] + KDO(2)-lipid (A) [periplasm] -> ADP [cytosol] + H+ [cytosol] + Phosphate [cytosol] + KDO(2)-lipid (A) [extracellular space] | several | - | lptF [WP_004747275_1] and lptG [WP_004747276_1] and lptC [WP_004748597_1] and lptA [WP_004748598_1] and lptB [WP_004748600_1] | -
Phosphoethanolamine transferase (c-C16:1) | KDO(2)-lipid (A) + Phosphatidylethanolamine (dihexadec-9enoyl, n-C16:1) -> 1,2-Diacyl-sn-glycerol (dihexadec-9-enoyl, n-C16:1) + Phosphoethanolamine KDO(2)-lipid (A) | periplasm | - | WP_004747101.1 | -
Phosphoethanolamine lipid A transport via ABC system (periplasm to extracellular) | ATP [cytosol] + H2O [cytosol] + Phosphoethanolamine KDO(2)-lipid (A) [periplasm] -> ADP [cytosol] + H+ [cytosol] + Phosphate [cytosol] + Phosphoethanolamine KDO(2)-lipid (A) [extracellular space] | several | - | lptF [WP_004747275_1] and lptG [WP_004747276_1] and lptC [WP_004748597_1] and lptA [WP_004748598_1] and lptB [WP_004748600_1] | -
Phosphoethanolamine transferase (c-C16:1) | KDO(2)-lipid (A) + Phosphatidylethanolamine (dioctadec-11-enoyl, n-C18:1) -> 1,2-Diacyl-sn-glycerol (dioctadec-11-enoyl, n-C18:1) + Phosphoethanolamine KDO(2)-lipid (A) | periplasm | - | WP_004747101.1 | -
Endotoxin Synthesis (palmitoleoyl ACP) | Cis-hexadec-9-enoyl-[acyl-carrier protein] (n-C16:1) + KDO(2)-lipid IV(A) -> Acyl carrier protein + KDO(2)-lipid IV(A) with palmitoleoyl | cytosol | - | IX91_RS00520 [WP_004749982_1] | -
Endotoxin Synthesis (myristoyl transferase) | KDO(2)-lipid IV(A) with palmitoleoyl + Myristoyl-ACP (n-C14:0ACP) -> Acyl carrier protein + Cold adapted KDO(2)-lipid (A) | cytosol | - | lpxM [WP_004746067_1] | -
Lipid (cold) A transport via ABC system (periplasm) | ATP [cytosol] + H2O [cytosol] + Cold adapted KDO(2)-lipid (A) [cytosol] -> ADP [cytosol] + H+ [cytosol] + Phosphate [cytosol] + Cold adapted KDO(2)-lipid (A) [periplasm] | several | - | msbA [WP_004747020_1] | -
Cold lipid A transport via ABC system (periplasm to extracellular) | ATP [cytosol] + H2O [cytosol] + Cold adapted KDO(2)-lipid (A) [periplasm] -> ADP [cytosol] + H+ [cytosol] + Phosphate [cytosol] + Cold adapted KDO(2)-lipid (A) [extracellular space] | several | - | lptF [WP_004747275_1] and lptG [WP_004747276_1] and lptC [WP_004748597_1] and lptA [WP_004748598_1] and lptB [WP_004748600_1] | -
Sedoheptulose 7-phosphate isomerase | Sedoheptulose 7-phosphate -> D-Glycero-D-manno-heptose 7-phosphate | cytosol | 5.3.1.28 | lpcA [WP_004744815_1] or IX91_RS12160 [WP_004744965_1] or IX91_RS15570 [WP_004746447_1] | -
D-glycero-D-manno-heptose 7-phosphate kinase | ATP + D-Glycero-D-manno-heptose 7-phosphate -> ADP + D-Glycero-D-manno-heptose 1,7-bisphosphate + H+ | cytosol | - | hldE [WP_004744735_1] | -
D-glycero-D-manno-heptose 1,7-bisphosphate phosphatase | D-Glycero-D-manno-heptose 1,7-bisphosphate + H2O -> D-Glycero-D-manno-heptose 1-phosphate + Phosphate | cytosol | - | gmhB [WP_004744827_1] | -
D-glycero-D-manno-hepose 1-phosphate adenyltransferase | ATP + D-Glycero-D-manno-heptose 1-phosphate + H+ -> ADP-D-glycero-D-manno-heptose + Diphosphate | cytosol | 2.7.7.70 | hldE [WP_004744735_1] | -
ADP-D-glycero-D-manno-heptose epimerase | ADP-D-glycero-D-manno-heptose -> ADP-L-glycero-D-manno-heptose | cytosol | 5.1.3.20 | rfaD [WP_004742901_1] | -

Genes: rfaD, lptF, lptG, lptC, lptA, lptB, msbA, IX91_RS00520, lpxM, IX91_RS07845, hldE, gmhB, IX91_RS00585, waaF, kdsB, kdsC, kdsA, IX91_RS08875, lpxB, waaA, WP_004747101.1, IX91_RS00590, lpcA, IX91_RS12160, IX91_RS15570, lpxK, IX91_RS00685, lpxD, lpxA, acpP, lpxC, lpxH, ushA